A KEGG organism pathway
Organism: Acinetobacter lactucae (Prokaryotes > Bacteria > other Gammaproteobacteria > Acinetobacter)
The steps and any description are KEGG's general ones. This genome's genes are matched to them by orthology.

Genes:
* OTEC02_13610: DNA polymerase III subunit epsilon [K14159; EC 3.1.26.4, 2.7.7.7]
* OTEC02_10820: DNA polymerase III subunit alpha [K02337; EC 2.7.7.7]
* OTEC02_07200: DNA polymerase III subunit gamma/tau [K02343; EC 2.7.7.7]
* OTEC02_10320: DNA polymerase III subunit delta' [K02341; EC 2.7.7.7]
* OTEC02_16065: DNA polymerase III subunit delta [K02340; EC 2.7.7.7]
* OTEC02_17625: DNA polymerase III subunit chi [K02339; EC 2.7.7.7]
* OTEC02_00010: DNA polymerase III subunit beta [K02338; EC 2.7.7.7]
* OTEC02_06480: replicative DNA helicase [K02314; EC 5.6.2.3]
* OTEC02_14745: DNA primase [K02316; EC 2.7.7.101]
* OTEC02_01005: recombinase RecB [K03111]
* OTEC02_13215: ribonuclease HII [K03470; EC 3.1.26.4]
* OTEC02_15715: DNA polymerase I [K02335; EC 2.7.7.7]
* ligA (OTEC02_14935): DNA ligase (NAD(+)) LigA [K01972; EC 6.5.1.2]

Name of this pathway: DNA replication - Acinetobacter lactucae
KEGG pathway alc03030
Class: Genetic Information Processing > Replication and repair
